FAD biosynthesis in Bradyrhizobium frederickii

Class: Cofactor biosynthesis. Proteins placed by automatic annotation (unreviewed entries).

Sub-pathway: FAD from FMN
Step 1 of 1: FAD synthase (EC 2.7.7.2); riboflavin kinase (EC 2.7.1.26). Genes: E4K66_22565 (A0A4Y9KZP1)
  FMN + ATP + H(+) = FAD + diphosphate [RHEA:17237]
  riboflavin + ATP = FMN + ADP + H(+) [RHEA:14357]
